Pathway: Glycosaminoglycan biosynthesis - heparan sulfate / heparin - Phyllostomus discolor (pale spear-nosed bat)
KEGG pathway pdic00534
Organism: Phyllostomus discolor (pale spear-nosed bat) (Eukaryotes > Animals > Mammals > Chiroptera)
Genes are placed on KEGG's reference pathway by orthology. The organism may not use every step.
Class: Metabolism > Glycan biosynthesis and metabolism

Heparan sulfate (HS) and heparin (Hep) are glycosaminoglycans with repeating disaccharide units that consist of alternating residues of alpha-D-glucosamine (GlcN) and uronic acid, the latter being either beta-D-glucuronic acid (GlcA) or alpha-L-iduronic acid (IdoA). In these sugar residues, sulfation modification may be performed at various positions. Structural studies show that Hep possesses a higher degree of sulfation than HS. The biosynthesis of HS/Hep occurs with the addition of the first GlcNAc residue by EXTL3 glycosyltransferase after completion of tetrasaccharide linkage region attached to serine residue of a core protein. The chain polymeraization is then catalyzed by EXT1 and EXT2 transferases. As the chain polymerizes, HS/Hep undergoes a series of modification reactions including N-deacetylation, N-sulfation, epimerization, and subsequently O-sulfation. As final products of biosynthesis, HS is present in the form of hepran sulfate proteoglycan (HSPG) whereas Hep exists as a sugar chain without a core protein. The proteoglycan families with HS, as well as CS (chondroitin sulfate), DS (dermatan sulfate), and KS (keratan sulfate), are composed of two main types depending on the subcellular locations: cell membrane and extracellular matrix. HS/Hep has been shown to bind to a variety of molecules, such as growth factors, chemokines, morphogens, and extracellular matrix components.

Glycosaminoglycan biosynthesis, linkage tetrasaccharide (module M00057, complete in this genome):
Step 1: [Protein]-L-serine => (Xyl)1 (Ser)1. UDP-D-xylose + [Protein]-L-serine <=> UDP + G00154 (R05925, EC 2.4.2.26). Catalysed by protein xylosyltransferase: XYLT1 (114509707), XYLT2 (114502779).
Step 2: (Xyl)1 (Ser)1 => (Gal)1 (Xyl)1 (Ser)1. UDP-D-galactose + G00154 <=> UDP + G00155 (R05926, EC 2.4.1.133). Catalysed by xylosylprotein 4-beta-galactosyltransferase: 114510363, B4GALT7 (114510143).
Step 3: (Gal)1 (Xyl)1 (Ser)1 => (Gal)2 (Xyl)1 (Ser)1. UDP-D-galactose + G00155 <=> UDP + G00156 (R05927, EC 2.4.1.134). Catalysed by galactosylxylosylprotein 3-beta-galactosyltransferase: B3GALT6 (114497174).
Step 4: (Gal)2 (Xyl)1 (Ser)1 => (Gal)2 (GlcA)1 (Xyl)1 (Ser)1. UDP-D-glucuronate + G00156 <=> UDP + G00157 (R05928, EC 2.4.1.135). Catalysed by galactosylgalactosylxylosylprotein 3-beta-glucuronosyltransferase 3: B3GAT3 (114499679).

Glycosaminoglycan biosynthesis, heparan sulfate backbone (module M00059, complete in this genome):
Step 1: (Gal)2 (GlcA)1 (Xyl)1 (Ser)1 => (Gal)2 (GlcA)1 (GlcNAc)1 (Xyl)1 (Ser)1. UDP-N-acetyl-D-glucosamine + G00157 <=> UDP + G00162 (R05930, EC 2.4.1.223). Catalysed by alpha-1,4-N-acetylglucosaminyltransferase EXTL2: EXTL2 (114488754); alpha-1,4-N-acetylglucosaminyltransferase EXTL3: EXTL3 (114502307).
Step 2: (Gal)2 (GlcA)1 (GlcNAc)1 (Xyl)1 (Ser)1 => (Gal)2 (GlcA)2 (GlcNAc)1 (Xyl)1 (Ser)1. UDP-D-glucuronate + G00162 <=> UDP + G00163 (R05935, EC 2.4.1.225). Catalysed by glucuronyl/N-acetylglucosaminyl transferase EXT1: EXT1 (114514407); glucuronyl/N-acetylglucosaminyl transferase EXT2: EXT2 (114499874).
Step 3: (Gal)2 (GlcA)2 (GlcNAc)1 (Xyl)1 (Ser)1 => (Gal)2 (GlcA)2 (GlcNAc)2 (Xyl)1 (Ser)1. UDP-N-acetyl-D-glucosamine + G00163 <=> UDP + G00164 (R05936, EC 2.4.1.224). Catalysed by alpha-1,4-N-acetylglucosaminyltransferase EXTL1: EXTL1 (114498143); alpha-1,4-N-acetylglucosaminyltransferase EXTL3: EXTL3.

Further reactions:
* G00164 + UDP-D-glucuronate <=> G00165 + UDP (R10138, EC 2.4.1.225). Catalysed by glucuronyl/N-acetylglucosaminyl transferase EXT1: EXT1; glucuronyl/N-acetylglucosaminyl transferase EXT2: EXT2.
* G00165 + UDP-N-acetyl-D-glucosamine <=> G13062 + UDP (R10139, EC 2.4.1.224). Catalysed by glucuronyl/N-acetylglucosaminyl transferase EXT1: EXT1; glucuronyl/N-acetylglucosaminyl transferase EXT2: EXT2.

Other genes on the map:
* NDST1 (114509260): bifunctional heparan sulfate N-deacetylase/N-sulfotransferase 1 [K02576; EC 3.5.1.-, 2.8.2.8]
* NDST2 (114495964): bifunctional heparan sulfate N-deacetylase/N-sulfotransferase 2 [K02577; EC 3.5.1.-, 2.8.2.8]
* 114502535: bifunctional heparan sulfate N-deacetylase/N-sulfotransferase 4 [K02579; EC 3.5.1.-, 2.8.2.8]
* GLCE (114491549): D-glucuronyl C5-epimerase [K01793; EC 5.1.3.17]
* HS2ST1 (114496405): heparan sulfate 2-O-sulfotransferase 1 isoform X1 [K02513; EC 2.8.2.-]
* HS6ST1 (114494210): heparan-sulfate 6-O-sulfotransferase 1 [K02514; EC 2.8.2.-]
* HS6ST2 (114504743): LOW QUALITY PROTEIN: heparan-sulfate 6-O-sulfotransferase 2 [K08102; EC 2.8.2.-]
* HS6ST3 (114508719): heparan-sulfate 6-O-sulfotransferase 3 [K08103; EC 2.8.2.-]
* HS3ST1 (114492480): heparan sulfate glucosamine 3-O-sulfotransferase 1 [K01024; EC 2.8.2.23]
* HS3ST2 (114503713): heparan sulfate glucosamine 3-O-sulfotransferase 2 [K07808; EC 2.8.2.29]
* 114515092: heparan sulfate glucosamine 3-O-sulfotransferase 3A1 [K07809; EC 2.8.2.30]
* HS3ST3B1 (114515191): heparan sulfate glucosamine 3-O-sulfotransferase 3B1 [K07809; EC 2.8.2.30]
* HS3ST5 (114494669): heparan sulfate glucosamine 3-O-sulfotransferase 5 [K08104; EC 2.8.2.23]

Compounds on the reference map, across all species:
Acetate; 3'-Phosphoadenylyl sulfate; Adenosine 3',5'-bisphosphate; [Protein]-L-serine; (Xyl)1 (Ser)1; (Gal)1 (Xyl)1 (Ser)1; (Gal)2 (Xyl)1 (Ser)1; (Gal)2 (GlcA)1 (Xyl)1 (Ser)1; (Gal)2 (GlcA)1 (GlcNAc)1 (Xyl)1 (Ser)1; (Gal)2 (GlcA)2 (GlcNAc)1 (Xyl)1 (Ser)1; (Gal)2 (GlcA)2 (GlcNAc)2 (Xyl)1 (Ser)1

Modules complete in this genome:
* Glycosaminoglycan biosynthesis, linkage tetrasaccharide (M00057)
* Glycosaminoglycan biosynthesis, heparan sulfate backbone (M00059)

Related pathways:
* Glycosaminoglycan degradation
